Organism: Psilocybe cf. subviscida. Proteins placed by automatic annotation (unreviewed entries).

Sub-pathway: UDP-alpha-D-xylose from UDP-alpha-D-glucuronate
Step 1 of 1: UDP-glucuronate decarboxylase (EC 4.1.1.35). Genes: D9619_001072 (A0A8H5BDG3)
  UDP-alpha-D-glucuronate + H(+) = UDP-alpha-D-xylose + CO2 [RHEA:23916]

Pathway: UDP-alpha-D-xylose biosynthesis (nucleotide-sugar biosynthesis) in Psilocybe cf. subviscida.
